# Cell cycle organisation > mitosis and meiosis > meiotic recombination > meiotic crossover > class II interference-insensitive crossover pathway > MUS81-independent pathway

Organism: Oryza sativa Kitaake
Source: MapMan bin assignment (PLAZA 5.0)

Cell cycle organisation > mitosis and meiosis > meiotic recombination > meiotic crossover > class II interference-insensitive crossover pathway > MUS81-independent pathway > endonuclease (FAN1) (1):
OsKitaake06g051000

Cell cycle organisation > mitosis and meiosis > meiotic recombination > meiotic crossover > class II interference-insensitive crossover pathway > MUS81-independent pathway > meiotic crossover formation factor (FANCD2) (1):
OsKitaake07g036800

Cell cycle organisation > mitosis and meiosis > meiotic recombination > meiotic crossover > class II interference-insensitive crossover pathway > MUS81-independent pathway > crosslink repair helicase (HRQ1) (2):
OsKitaake07g223000, OsKitaake02g009800

Identifier: 13.3.5.5.2.2
Parent bin: Cell cycle organisation > mitosis and meiosis > meiotic recombination > meiotic crossover > class II interference-insensitive crossover pathway
Child terms with annotated genes: Cell cycle organisation > mitosis and meiosis > meiotic recombination > meiotic crossover > class II interference-insensitive crossover pathway > MUS81-independent pathway > endonuclease (FAN1) (1); Cell cycle organisation > mitosis and meiosis > meiotic recombination > meiotic crossover > class II interference-insensitive crossover pathway > MUS81-independent pathway > meiotic crossover formation factor (FANCD2) (1); Cell cycle organisation > mitosis and meiosis > meiotic recombination > meiotic crossover > class II interference-insensitive crossover pathway > MUS81-independent pathway > crosslink repair helicase (HRQ1) (2)
